Regulon: Oropetium_20150105_08699 targets
Species: Oropetium thomaeum
Database: PlantRegMap
Method: promoter scan with the factor's binding motif, no further support

Genes with the motif in their promoter (134):
Oropetium_20150105_18452, Oropetium_20150105_06176, Oropetium_20150105_20386, Oropetium_20150105_12576, Oropetium_20150105_13696, Oropetium_20150105_10911, Oropetium_20150105_21487, Oropetium_20150105_24007, Oropetium_20150105_15187, Oropetium_20150105_14051, Oropetium_20150105_28157, Oropetium_20150105_11471, Oropetium_20150105_18555, Oropetium_20150105_24479, Oropetium_20150105_17583, Oropetium_20150105_09794, Oropetium_20150105_15870, Oropetium_20150105_01439, Oropetium_20150105_05150, Oropetium_20150105_18805, Oropetium_20150105_13046, Oropetium_20150105_10252, Oropetium_20150105_10523, Oropetium_20150105_02763, Oropetium_20150105_15088,
Oropetium_20150105_15587, Oropetium_20150105_04050, Oropetium_20150105_06269, Oropetium_20150105_21837, Oropetium_20150105_28246, Oropetium_20150105_24472, Oropetium_20150105_17404, Oropetium_20150105_26215, Oropetium_20150105_18156, Oropetium_20150105_03826, Oropetium_20150105_06064, Oropetium_20150105_15687, Oropetium_20150105_13856, Oropetium_20150105_12022, Oropetium_20150105_27145, Oropetium_20150105_00444, Oropetium_20150105_09990, Oropetium_20150105_22840, Oropetium_20150105_22306, Oropetium_20150105_26623, Oropetium_20150105_26944, Oropetium_20150105_14633, Oropetium_20150105_13642, Oropetium_20150105_19397, Oropetium_20150105_04858,
Oropetium_20150105_07757, Oropetium_20150105_08166, Oropetium_20150105_16130, Oropetium_20150105_16028, Oropetium_20150105_27811, Oropetium_20150105_09775, Oropetium_20150105_08685, Oropetium_20150105_25254, Oropetium_20150105_03658, Oropetium_20150105_22837, Oropetium_20150105_02420, Oropetium_20150105_17695, Oropetium_20150105_20485, Oropetium_20150105_05152, Oropetium_20150105_09876, Oropetium_20150105_07475, Oropetium_20150105_15548, Oropetium_20150105_21963, Oropetium_20150105_03187, Oropetium_20150105_13391, Oropetium_20150105_12253, Oropetium_20150105_10874, Oropetium_20150105_03424, Oropetium_20150105_25677, Oropetium_20150105_25574,
Oropetium_20150105_11455, Oropetium_20150105_22249, Oropetium_20150105_17901, Oropetium_20150105_13201, Oropetium_20150105_09367, Oropetium_20150105_08847, Oropetium_20150105_14209, Oropetium_20150105_21465, Oropetium_20150105_09237, Oropetium_20150105_27052, Oropetium_20150105_24650, Oropetium_20150105_02644, Oropetium_20150105_11286, Oropetium_20150105_07872, Oropetium_20150105_08865, Oropetium_20150105_25113, Oropetium_20150105_03761, Oropetium_20150105_23696, Oropetium_20150105_10344, Oropetium_20150105_19673, Oropetium_20150105_26460, Oropetium_20150105_13045, Oropetium_20150105_19372, Oropetium_20150105_01290, Oropetium_20150105_17581,
Oropetium_20150105_12992, Oropetium_20150105_07722, Oropetium_20150105_14824, Oropetium_20150105_25607, Oropetium_20150105_23945, Oropetium_20150105_17164, Oropetium_20150105_11237, Oropetium_20150105_15671, Oropetium_20150105_14601, Oropetium_20150105_27169, Oropetium_20150105_01045, Oropetium_20150105_03320, Oropetium_20150105_16209, Oropetium_20150105_26165, Oropetium_20150105_19971, Oropetium_20150105_00081, Oropetium_20150105_19937, Oropetium_20150105_00616, Oropetium_20150105_08570, Oropetium_20150105_14702, Oropetium_20150105_26945, Oropetium_20150105_17169, Oropetium_20150105_06570, Oropetium_20150105_21012, Oropetium_20150105_27868,
Oropetium_20150105_14823, Oropetium_20150105_14876, Oropetium_20150105_10643, Oropetium_20150105_07888, Oropetium_20150105_13601, Oropetium_20150105_02461, Oropetium_20150105_25228, Oropetium_20150105_00827, Oropetium_20150105_25431
